# Carbon fixation in photosynthetic organisms - Variovorax sp. PMC12
KEGG pathway vam00710
Organism: Variovorax sp. PMC12 (Prokaryotes > Bacteria > Betaproteobacteria > Variovorax)
Projected from a reference pathway through KEGG orthologs, so not all of it need apply to this organism.
Class: Metabolism > Energy metabolism

CAM (Crassulacean acid metabolism), dark (module M00168, complete in this genome):
Step 1: Phosphoenolpyruvate + CO2 => Oxaloacetate. Orthophosphate + Oxaloacetate <=> H2O + Phosphoenolpyruvate + CO2 (R00345, EC 4.1.1.31). Catalysed by phosphoenolpyruvate carboxylase: C4F17_11550.
Step 2: Oxaloacetate => (S)-Malate. (S)-Malate + NAD+ <=> Oxaloacetate + NADH + H+ (R00342, EC 1.1.1.37). Catalysed by malate dehydrogenase: C4F17_11260.

Reductive pentose phosphate cycle (Calvin cycle) (module M00165, partly present):
Step 1: CO2 + D-Ribulose 1,5-bisphosphate => 3-Phospho-D-glycerate. Reaction R00024. No gene is listed for this step.
Step 2: 3-Phospho-D-glycerate => 3-Phospho-D-glyceroyl phosphate. ATP + 3-Phospho-D-glycerate <=> ADP + 3-Phospho-D-glyceroyl phosphate (R01512, EC 2.7.2.3). Catalysed by phosphoglycerate kinase: pgk (C4F17_20150).
Step 3: 3-Phospho-D-glyceroyl phosphate => D-Glyceraldehyde 3-phosphate. D-Glyceraldehyde 3-phosphate + Orthophosphate + NAD+ <=> 3-Phospho-D-glyceroyl phosphate + NADH + H+ (R01061, EC 1.2.1.12). Catalysed by glyceraldehyde 3-phosphate dehydrogenase (phosphorylating): gap (C4F17_19325).
Step 4: D-Glyceraldehyde 3-phosphate <=> Glycerone phosphate (R01015, EC 5.3.1.1). Catalysed by triosephosphate isomerase (TIM): C4F17_08890.
Step 5: D-Glyceraldehyde 3-phosphate + Glycerone phosphate => D-Fructose 1,6-bisphosphate. D-Fructose 1,6-bisphosphate <=> Glycerone phosphate + D-Glyceraldehyde 3-phosphate (R01068, EC 4.1.2.13). Catalysed by fructose-bisphosphate aldolase, class I: C4F17_04085; fructose-bisphosphate aldolase, class II: C4F17_20175.
Step 6: D-Fructose 1,6-bisphosphate => D-Fructose 6-phosphate. D-Fructose 1,6-bisphosphate + H2O <=> D-Fructose 6-phosphate + Orthophosphate (R00762, EC 3.1.3.11). Catalysed by fructose-1,6-bisphosphatase I: C4F17_26410.
Step 7: D-Fructose 6-phosphate + D-Glyceraldehyde 3-phosphate <=> D-Erythrose 4-phosphate + D-Xylulose 5-phosphate (R01067, EC 2.2.1.1). Catalysed by transketolase: C4F17_15395, C4F17_15400, C4F17_19320.
Step 8: D-Erythrose 4-phosphate + Glycerone phosphate => Sedoheptulose 1,7-bisphosphate. Sedoheptulose 1,7-bisphosphate <=> Glycerone phosphate + D-Erythrose 4-phosphate (R01829, EC 4.1.2.13). Catalysed by fructose-bisphosphate aldolase, class I: C4F17_04085; fructose-bisphosphate aldolase, class II: C4F17_20175.
Step 9: From the product of step 7: D-Erythrose 4-phosphate + D-Fructose 6-phosphate => Sedoheptulose 7-phosphate + D-Glyceraldehyde 3-phosphate. Sedoheptulose 7-phosphate + D-Glyceraldehyde 3-phosphate <=> D-Erythrose 4-phosphate + D-Fructose 6-phosphate (R08575, EC 2.2.1.2). Catalysed by transaldolase: C4F17_13585, tal (C4F17_13645).
Step 10: From the product of step 8: Sedoheptulose 1,7-bisphosphate => Sedoheptulose 7-phosphate. Reaction R01845. No gene is listed for this step.
Step 11: Sedoheptulose 7-phosphate + D-Glyceraldehyde 3-phosphate <=> D-Ribose 5-phosphate + D-Xylulose 5-phosphate (R01641, EC 2.2.1.1). Catalysed by transketolase: C4F17_15395, C4F17_15400, C4F17_19320.
Step 12: D-Ribose 5-phosphate <=> D-Ribulose 5-phosphate (R01056, EC 5.3.1.6). Catalysed by ribose 5-phosphate isomerase A: C4F17_02885.
Step 13: From the product of step 11: D-Xylulose 5-phosphate => D-Ribulose 5-phosphate. D-Ribulose 5-phosphate <=> D-Xylulose 5-phosphate (R01529, EC 5.1.3.1). Catalysed by ribulose-phosphate 3-epimerase: rpe (C4F17_16230).
Step 14: D-Ribulose 5-phosphate => D-Ribulose 1,5-bisphosphate. Reaction R01523. No gene is listed for this step.

Further reactions:
* (S)-Malate <=> Pyruvate + CO2. (S)-Malate + NADP+ <=> Pyruvate + CO2 + NADPH + H+ (R00216, EC 1.1.1.40). Catalysed by malate dehydrogenase (oxaloacetate-decarboxylating)(NADP+): C4F17_19230, C4F17_30095.

Modules complete in this genome:
* CAM (Crassulacean acid metabolism), dark (M00168)
